GMP biosynthesis in Antarctobacter albus

Class: Purine metabolism. Proteins placed by automatic annotation (unreviewed entries).

Sub-pathway: GMP from XMP (L-Gln route)
Step 1 of 1: GMP synthase (glutamine-hydrolyzing) (EC 6.3.5.2). Genes: guaA (OA50_01745, A0A0B3SAQ0)
  XMP + L-glutamine + ATP + H2O = GMP + L-glutamate + AMP + diphosphate + 2 H(+) [RHEA:11680]
